A KEGG organism pathway
Organism: Hathewaya histolytica (Prokaryotes > Bacteria > Clostridia > Hathewaya)
Genes are placed on KEGG's reference pathway by orthology. The organism may not use every step.
Only part of this genome's gene assignments is listed here.

[Reaction sequence 1]
Step 1: Pantothenate => D-4'-Phosphopantothenate. ATP + Pantothenate <=> ADP + D-4'-Phosphopantothenate (R03018, EC 2.7.1.33). Catalysed by type III pantothenate kinase: coaX (NCTC503_02495).
Step 2: D-4'-Phosphopantothenate => (R)-4'-Phosphopantothenoyl-L-cysteine. CTP + D-4'-Phosphopantothenate + L-Cysteine <=> CMP + Diphosphate + (R)-4'-Phosphopantothenoyl-L-cysteine (R04231, EC 6.3.2.5). Catalysed by phosphopantothenoylcysteine decarboxylase / phosphopantothenate---cysteine ligase: coaBC (NCTC503_01548).
Step 3: (R)-4'-Phosphopantothenoyl-L-cysteine => Pantetheine 4'-phosphate. (R)-4'-Phosphopantothenoyl-L-cysteine <=> Pantetheine 4'-phosphate + CO2 (R03269, EC 4.1.1.36). Catalysed by phosphopantothenoylcysteine decarboxylase / phosphopantothenate---cysteine ligase: coaBC.
Step 4: Pantetheine 4'-phosphate <=> Dephospho-CoA. ATP + Pantetheine 4'-phosphate <=> Diphosphate + Dephospho-CoA (R03035, EC 2.7.7.3). Catalysed by pantetheine-phosphate adenylyltransferase: coaD (NCTC503_01531).
Step 5: Dephospho-CoA => CoA. ATP + Dephospho-CoA <=> ADP + CoA (R00130, EC 2.7.1.24). Catalysed by dephospho-CoA kinase: coaE (NCTC503_01075).

[Reaction sequence 2 (genes listed for only part of it)]
Step 1: L-Valine <=> 3-Methyl-2-oxobutanoic acid. L-Valine + 2-Oxoglutarate <=> 3-Methyl-2-oxobutanoic acid + L-Glutamate (R01214, EC 2.6.1.42). Catalysed by branched-chain amino acid aminotransferase: ilvE_2 (NCTC503_01091).
Step 2: 3-Methyl-2-oxobutanoic acid => 2-Dehydropantoate. 5,10-Methylenetetrahydrofolate + 3-Methyl-2-oxobutanoic acid + H2O <=> Tetrahydrofolate + 2-Dehydropantoate (R01226, EC 2.1.2.11). Catalysed by 3-methyl-2-oxobutanoate hydroxymethyltransferase: panB (NCTC503_02111).
Step 3: 2-Dehydropantoate <=> (R)-Pantoate. Reaction R02472.
Step 4: New starting compound: L-Aspartate => beta-Alanine. L-Aspartate <=> beta-Alanine + CO2 (R00489, EC 4.1.1.11). Catalysed by aspartate 1-decarboxylase: panD (NCTC503_02113).
Step 5: (R)-Pantoate + beta-Alanine => Pantothenate. ATP + (R)-Pantoate + beta-Alanine <=> AMP + Diphosphate + Pantothenate (R02473, EC 6.3.2.1). Catalysed by pantoate--beta-alanine ligase: panC (NCTC503_02112).

[Further reactions]
3-Aminopropanal => beta-Alanine. 3-Aminopropanal + NAD+ + H2O <=> beta-Alanine + NADH + H+ (R00904, EC 1.2.1.3). Catalysed by aldehyde dehydrogenase (NAD+): alkH (NCTC503_00479), aldA (NCTC503_02604).
CoA + Apo-[acyl-carrier protein] => Acyl-carrier protein + Adenosine 3',5'-bisphosphate. CoA + Apo-[acyl-carrier protein] <=> Adenosine 3',5'-bisphosphate + Acyl-carrier protein (R01625, EC 2.7.8.7). Catalysed by holo-[acyl-carrier protein] synthase: acpS (NCTC503_00413).
Pantetheine => Pantetheine 4'-phosphate. ATP + Pantetheine <=> ADP + Pantetheine 4'-phosphate (R02971, EC 2.7.1.33). Catalysed by type III pantothenate kinase: coaX.
N-((R)-Pantothenoyl)-L-cysteine => (R)-4'-Phosphopantothenoyl-L-cysteine. ATP + N-((R)-Pantothenoyl)-L-cysteine <=> ADP + (R)-4'-Phosphopantothenoyl-L-cysteine (R04391, EC 2.7.1.33). Catalysed by type III pantothenate kinase: coaX.

The pathway described above: Pantothenate and CoA biosynthesis - Hathewaya histolytica
KEGG pathway hhw00770
Class: Metabolism > Metabolism of cofactors and vitamins

[Modules complete in this genome]
Coenzyme A biosynthesis, pantothenate => CoA (M00120)
